Organism: Janibacter indicus. Proteins placed by automatic annotation (unreviewed entries).

Sub-pathway: L-threonine from L-aspartate
Step 1 of 5: aspartate kinase (EC 2.7.2.4). Genes: ASJ30_13280 (A0A1L3MJA2)
  L-aspartate + ATP = 4-phospho-L-aspartate + ADP [RHEA:23776]
Step 2 of 5: aspartate-semialdehyde dehydrogenase (EC 1.2.1.11). Genes: asd (ASJ30_09585, A0A1L3MHS4)
  L-aspartate 4-semialdehyde + phosphate + NADP(+) = 4-phospho-L-aspartate + NADPH + H(+) [RHEA:24284]
Step 3 of 5: homoserine dehydrogenase (EC 1.1.1.3). Genes: ASJ30_04165 (A0A1L3MEP9)
  L-homoserine + NAD(+) = L-aspartate 4-semialdehyde + NADH + H(+) [RHEA:15757]
  L-homoserine + NADP(+) = L-aspartate 4-semialdehyde + NADPH + H(+) [RHEA:15761]
Step 4 of 5: homoserine kinase (EC 2.7.1.39). Genes: thrB (ASJ30_04175, A0A1L3MEI6)
  L-homoserine + ATP = O-phospho-L-homoserine + ADP + H(+) [RHEA:13985]
Step 5 of 5: threonine synthase (EC 4.2.3.1). Genes: ASJ30_04170 (A0A1L3MF68)
  O-phospho-L-homoserine + H2O = L-threonine + phosphate [RHEA:10840]

Pathway: L-threonine biosynthesis (amino-acid biosynthesis) in Janibacter indicus.
